gamma-resorcylate degradation I in Paragemmobacter aquarius
Subsystem of Gemmobacter-aquarius (paromita98/RECONSTRUCTION-OF-GENOME-SCALE-METABOLIC-MODEL), a genome-scale metabolic model of Paragemmobacter aquarius. It holds 5 reactions and 2 genes.

- O2 + Hydroxyquinol → 2 H+ + Maleylacetate in the cytosol. Benzene-1,2,4-triol:oxygen 1,2-oxidoreductase (decyclizing) (EC 1.13.11.37), encoded by NZ_CP028918_1_315126_315965.
- H+ + NADH + Maleylacetate → NAD + 3-Oxoadipate in the cytosol. 3-oxoadipate:NAD+ oxidoreductase (EC 1.3.1.32), encoded by NZ_CP028918_1_301839_302882.
- H+ + NADPH + Maleylacetate → NADP + 3-Oxoadipate in the cytosol. 3-oxoadipate:NADP+ oxidoreductase (EC 1.3.1.32), encoded by NZ_CP028918_1_301839_302882.
- O2 + Hydroxyquinol → 2 H+ + 3-Hydroxy-cis,cis-muconate in the cytosol. Benzene-1,2,4-triol:oxygen 1,2-oxidoreductase (decyclizing) (EC 1.13.11.37), encoded by NZ_CP028918_1_315126_315965.
- H+ + NADH + 5-Methylmaleylacetate → NAD + 2-Methyl-3-oxoadipate in the cytosol. maleylacetate reductase (EC 1.3.1.32), encoded by NZ_CP028918_1_301839_302882.

Genes: NZ_CP028918_1_301839_302882, NZ_CP028918_1_315126_315965